# Citrate cycle (TCA cycle) - Fervidibacillus albus
KEGG pathway faf00020
Organism: Fervidibacillus albus (Prokaryotes > Bacteria > Bacilli > Fervidibacillus)
Derived from the reference map by orthology, which does not show that the pathway is active here.
Class: Metabolism > Carbohydrate metabolism

The citrate cycle (TCA cycle, Krebs cycle) is an important aerobic pathway for the final steps of the oxidation of carbohydrates and fatty acids. The cycle starts with acetyl-CoA, the activated form of acetate, derived from glycolysis and pyruvate oxidation for carbohydrates and from beta oxidation of fatty acids. The two-carbon acetyl group in acetyl-CoA is transferred to the four-carbon compound of oxaloacetate to form the six-carbon compound of citrate. In a series of reactions two carbons in citrate are oxidized to CO2 and the reaction pathway supplies NADH for use in the oxidative phosphorylation and other metabolic processes. The pathway also supplies important precursor metabolites including 2-oxoglutarate. At the end of the cycle the remaining four-carbon part is transformed back to oxaloacetate. According to the genome sequence data, many organisms seem to lack genes for the full cycle, but contain genes for specific segments.

Citrate cycle (TCA cycle, Krebs cycle) (module M00009, complete in this genome)
Step 1: Acetyl-CoA + Oxaloacetate <=> Citrate. Citrate + CoA <=> Acetyl-CoA + H2O + Oxaloacetate (R00351, EC 2.3.3.1, 2.3.3.5). Catalysed by citrate synthase: OE104_07545, citZ (OE104_02165).
Step 2: Citrate <=> Isocitrate. Citrate <=> cis-Aconitate + H2O (R01325, EC 4.2.1.3). Catalysed by aconitate hydratase: acnA (OE104_06160). Then: Isocitrate <=> cis-Aconitate + H2O (R01900, EC 4.2.1.3). Catalysed by aconitate hydratase: acnA. Alternatively: Citrate <=> Isocitrate (R01324, EC 4.2.1.3). Catalysed by aconitate hydratase: acnA.
Step 3: Isocitrate => 2-Oxoglutarate. Isocitrate + NADP+ <=> Oxalosuccinate + NADPH + H+ (R01899, EC 1.1.1.42). Catalysed by isocitrate dehydrogenase: icd (OE104_02170). Then: Oxalosuccinate <=> 2-Oxoglutarate + CO2 (R00268, EC 1.1.1.42). Catalysed by isocitrate dehydrogenase: icd. Alternatively: Isocitrate + NADP+ <=> 2-Oxoglutarate + CO2 + NADPH + H+ (R00267, EC 1.1.1.42). Catalysed by isocitrate dehydrogenase: icd.
Step 4: 2-Oxoglutarate + Enzyme N6-(lipoyl)lysine => [Dihydrolipoyllysine-residue succinyltransferase] S-succinyldihydrolipoyllysine. 2-Oxoglutarate + Thiamin diphosphate <=> 3-Carboxy-1-hydroxypropyl-ThPP + CO2 (R00621, EC 1.2.4.2). Catalysed by 2-oxoglutarate dehydrogenase E1 component: OE104_06995. Then: 3-Carboxy-1-hydroxypropyl-ThPP + Enzyme N6-(lipoyl)lysine <=> [Dihydrolipoyllysine-residue succinyltransferase] S-succinyldihydrolipoyllysine + Thiamin diphosphate (R03316, EC 1.2.4.2). Catalysed by 2-oxoglutarate dehydrogenase E1 component: OE104_06995. Alternatively: 2-Oxoglutarate + Enzyme N6-(lipoyl)lysine <=> [Dihydrolipoyllysine-residue succinyltransferase] S-succinyldihydrolipoyllysine + CO2 (R01700, EC 1.2.4.2). Catalysed by 2-oxoglutarate dehydrogenase E1 component: OE104_06995.
Step 5: [Dihydrolipoyllysine-residue succinyltransferase] S-succinyldihydrolipoyllysine <=> Succinyl-CoA + Enzyme N6-(dihydrolipoyl)lysine. Succinyl-CoA + Enzyme N6-(dihydrolipoyl)lysine <=> CoA + [Dihydrolipoyllysine-residue succinyltransferase] S-succinyldihydrolipoyllysine (R02570, EC 2.3.1.61). Catalysed by 2-oxoglutarate dehydrogenase E2 component (dihydrolipoamide succinyltransferase): odhB (OE104_06990).
Step 6: Enzyme N6-(dihydrolipoyl)lysine <=> Enzyme N6-(lipoyl)lysine. Enzyme N6-(dihydrolipoyl)lysine + NAD+ <=> Enzyme N6-(lipoyl)lysine + NADH + H+ (R07618, EC 1.8.1.4). Catalysed by dihydrolipoyl dehydrogenase: lpdA (OE104_07335), lpdA (OE104_03855).
Step 7: Succinyl-CoA <=> Succinate. ATP + Succinate + CoA <=> ADP + Orthophosphate + Succinyl-CoA (R00405, EC 6.2.1.5). Catalysed by succinyl-CoA synthetase alpha subunit: sucD (OE104_05130); succinyl-CoA synthetase beta subunit: sucC (OE104_05125). Alternatively: Succinyl-CoA + Acetate <=> Acetyl-CoA + Succinate (R10343, EC 2.8.3.18). Catalysed by succinyl-CoA:acetate CoA-transferase: OE104_13910.
Step 8: Succinate <=> Fumarate. Quinone + Succinate <=> Hydroquinone + Fumarate (R02164, EC 1.3.5.1). Catalysed by succinate dehydrogenase flavoprotein subunit: sdhA (OE104_02410); succinate dehydrogenase iron-sulfur subunit: sdhB (OE104_02415); succinate dehydrogenase cytochrome b subunit: OE104_02405.
Step 9: Fumarate <=> (S)-Malate. (S)-Malate <=> Fumarate + H2O (R01082, EC 4.2.1.2). Catalysed by fumarate hydratase, class II: fumC (OE104_11625).
Step 10: (S)-Malate => Oxaloacetate. (S)-Malate + NAD+ <=> Oxaloacetate + NADH + H+ (R00342, EC 1.1.1.37). Catalysed by malate dehydrogenase: mdh (OE104_02175). Alternatively: (S)-Malate + Quinone <=> Oxaloacetate + Hydroquinone (R00361, EC 1.1.5.4). Catalysed by malate dehydrogenase (quinone): OE104_07575.

Pyruvate oxidation, pyruvate => acetyl-CoA (module M00307, complete in this genome)
Step 1: Pyruvate + Thiamin diphosphate => 2-(alpha-Hydroxyethyl)thiamine diphosphate. Pyruvate + Thiamin diphosphate <=> 2-(alpha-Hydroxyethyl)thiamine diphosphate + CO2 (R00014, EC 1.2.4.1). Catalysed by pyruvate dehydrogenase E1 component subunit alpha: pdhA (OE104_07350); pyruvate dehydrogenase E1 component subunit beta: OE104_07345.
Step 2: 2-(alpha-Hydroxyethyl)thiamine diphosphate + Enzyme N6-(lipoyl)lysine <=> [Dihydrolipoyllysine-residue acetyltransferase] S-acetyldihydrolipoyllysine + Thiamin diphosphate (R03270, EC 1.2.4.1). Catalysed by pyruvate dehydrogenase E1 component subunit alpha: pdhA; pyruvate dehydrogenase E1 component subunit beta: OE104_07345.
Step 3: [Dihydrolipoyllysine-residue acetyltransferase] S-acetyldihydrolipoyllysine <=> Acetyl-CoA + Enzyme N6-(dihydrolipoyl)lysine. Acetyl-CoA + Enzyme N6-(dihydrolipoyl)lysine <=> CoA + [Dihydrolipoyllysine-residue acetyltransferase] S-acetyldihydrolipoyllysine (R02569, EC 2.3.1.12). Catalysed by pyruvate dehydrogenase E2 component (dihydrolipoyllysine-residue acetyltransferase): OE104_07340.
  Alternative to steps 1-3: Pyruvate => Acetyl-CoA. Pyruvate + CoA + NAD+ <=> Acetyl-CoA + CO2 + NADH + H+ (R00209, EC 1.2.1.104). Catalysed by pyruvate dehydrogenase E1 component subunit alpha: pdhA; pyruvate dehydrogenase E1 component subunit beta: OE104_07345; dihydrolipoyl dehydrogenase: lpdA; pyruvate dehydrogenase E2 component (dihydrolipoyllysine-residue acetyltransferase): OE104_07340. Alternatively: 2 Reduced ferredoxin + Acetyl-CoA + CO2 + 2 H+ <=> 2 Oxidized ferredoxin + Pyruvate + CoA (R01196, EC 1.2.7.1). Catalysed by pyruvate ferredoxin oxidoreductase gamma subunit: OE104_05580.
Step 4: Enzyme N6-(dihydrolipoyl)lysine <=> Enzyme N6-(lipoyl)lysine. Reaction R07618 (lpdA), as in step 6 of module M00009.

Further reactions
  Oxaloacetate => Phosphoenolpyruvate. ATP + Oxaloacetate <=> ADP + Phosphoenolpyruvate + CO2 (R00341, EC 4.1.1.49). Catalysed by phosphoenolpyruvate carboxykinase (ATP): pckA (OE104_01565).
  Pyruvate => Oxaloacetate. ATP + Pyruvate + HCO3- <=> ADP + Orthophosphate + Oxaloacetate (R00344, EC 6.4.1.1). Catalysed by pyruvate carboxylase: pyc (OE104_07260).

Compounds on the reference map, across all species
Pyruvate; Acetyl-CoA; 2-Oxoglutarate; Oxaloacetate; Succinate; Thiamin diphosphate; Phosphoenolpyruvate; Succinyl-CoA; Fumarate; (S)-Malate; Citrate; Isocitrate; cis-Aconitate; 2-(alpha-Hydroxyethyl)thiamine diphosphate; Oxalosuccinate; 3-Carboxy-1-hydroxypropyl-ThPP; Enzyme N6-(lipoyl)lysine; Enzyme N6-(dihydrolipoyl)lysine; [Dihydrolipoyllysine-residue succinyltransferase] S-succinyldihydrolipoyllysine; [Dihydrolipoyllysine-residue acetyltransferase] S-acetyldihydrolipoyllysine

Modules complete in this genome
  Citrate cycle, first carbon oxidation, oxaloacetate => 2-oxoglutarate (M00010)
  Citrate cycle, second carbon oxidation, 2-oxoglutarate => oxaloacetate (M00011)
  Gluconeogenesis, oxaloacetate => fructose-6P (M00003)
  Citrate cycle (TCA cycle, Krebs cycle) (M00009)
  Pyruvate oxidation, pyruvate => acetyl-CoA (M00307)

Related pathways
  Glycolysis / Gluconeogenesis; Ascorbate and aldarate metabolism; Fatty acid biosynthesis; Fatty acid degradation; Oxidative phosphorylation; Arginine biosynthesis; Alanine, aspartate and glutamate metabolism; Valine, leucine and isoleucine degradation; Tyrosine metabolism; D-Amino acid metabolism; Glyoxylate and dicarboxylate metabolism
